Glyoxylate cycle in Filobacillus milosensis

Class: Carbohydrate metabolism. Proteins placed by automatic annotation (unreviewed entries).

Sub-pathway: (S)-malate from isocitrate
Step 2 of 2: malate synthase (EC 2.3.3.9). Genes: aceB (E3U55_01830, A0A4Y8ITM0)
  glyoxylate + acetyl-CoA + H2O = (S)-malate + CoA + H(+) [RHEA:18181]
